A KEGG organism pathway
Organism: Proteiniclasticum sp. QWL-01 (Prokaryotes > Bacteria > Clostridia > Proteiniclasticum)
The steps and any description are KEGG's general ones. This genome's genes are matched to them by orthology.
Only part of this genome's gene assignments is listed here.

## Genes
* ligA (P6M73_12605): DNA ligase (NAD+) [K01972; EC 6.5.1.2]
* dnaB (P6M73_00290): replicative DNA helicase [K02314; EC 5.6.2.3]
* dnaG (P6M73_06745): DNA primase [K02316; EC 2.7.7.101]
* polA (P6M73_11745): DNA polymerase I [K02335; EC 2.7.7.7]
* dnaN (P6M73_16715): DNA polymerase III subunit beta [K02338; EC 2.7.7.7]
* holA (P6M73_06810): DNA polymerase III subunit delta [K02340; EC 2.7.7.7]
* P6M73_00770: 3'-5' exonuclease [K02342; EC 2.7.7.7]
* P6M73_14620: exonuclease domain-containing protein [K02342; EC 2.7.7.7]
* dnaX (P6M73_01445): DNA polymerase III subunit gamma/tau [K02343; EC 2.7.7.7]

Name of this pathway: DNA replication - Proteiniclasticum sp. QWL-01
KEGG pathway proq03030
Class: Genetic Information Processing > Replication and repair
